Glycerol degradation via glycerol kinase pathway in Targowskia paracuniculus

Class: Polyol metabolism. Proteins placed by automatic annotation (unreviewed entries).

Sub-pathway: sn-glycerol 3-phosphate from glycerol
Step 1 of 1: glycerol kinase (EC 2.7.1.30). Genes: glpK (B0187_01070, A0A1T0AW21)
  glycerol + ATP = sn-glycerol 3-phosphate + ADP + H(+) [RHEA:21644]

Sub-pathway: glycerone phosphate from sn-glycerol 3-phosphate (anaerobic route)
Step 1 of 1: glycerol-3-phosphate dehydrogenase (EC 1.1.5.3). Genes: B0187_08805 (A0A1T0AQQ1), glpB (B0187_08800, A0A1T0ARI2)
  a quinone + sn-glycerol 3-phosphate = dihydroxyacetone phosphate + a quinol [RHEA:18977]
